Organism: Collinsella intestinalis. Proteins placed by automatic annotation (unreviewed entries).

Sub-pathway: IMP from 5-formamido-1-(5-phospho-D-ribosyl)imidazole-4-carboxamide
Step 1 of 1: IMP cyclohydrolase (EC 3.5.4.10); phosphoribosylaminoimidazolecarboxamide formyltransferase (EC 2.1.2.3). Genes: purH (DW682_06250, A0A414NE36)
  IMP + H2O = 5-formamido-1-(5-phospho-D-ribosyl)imidazole-4-carboxamide [RHEA:18445]
  (6R)-10-formyltetrahydrofolate + 5-amino-1-(5-phospho-beta-D-ribosyl)imidazole-4-carboxamide = 5-formamido-1-(5-phospho-D-ribosyl)imidazole-4-carboxamide + (6S)-5,6,7,8-tetrahydrofolate [RHEA:22192]

Sub-pathway: N(1)-(5-phospho-D-ribosyl)glycinamide from 5-phospho-alpha-D-ribose 1-diphosphate
Step 1 of 2: amidophosphoribosyltransferase (EC 2.4.2.14). Genes: purF (DW682_00390, A0A414NEG9)
  5-phospho-beta-D-ribosylamine + L-glutamate + diphosphate = 5-phospho-alpha-D-ribose 1-diphosphate + L-glutamine + H2O [RHEA:14905]
Step 2 of 2: phosphoribosylamine--glycine ligase (EC 6.3.4.13). Genes: purD (DW682_00350, A0A414FVD5)
  5-phospho-beta-D-ribosylamine + glycine + ATP = N(1)-(5-phospho-beta-D-ribosyl)glycinamide + ADP + phosphate + H(+) [RHEA:17453]

Sub-pathway: N(2)-formyl-N(1)-(5-phospho-D-ribosyl)glycinamide from N(1)-(5-phospho-D-ribosyl)glycinamide (10-formyl THF route)
Step 1 of 1: phosphoribosylglycinamide formyltransferase 1 (EC 2.1.2.2). Genes: purN (DW682_00400, A0A414NF26)
  N(1)-(5-phospho-beta-D-ribosyl)glycinamide + (6R)-10-formyltetrahydrofolate = N(2)-formyl-N(1)-(5-phospho-beta-D-ribosyl)glycinamide + (6S)-5,6,7,8-tetrahydrofolate + H(+) [RHEA:15053]

Sub-pathway: 5-amino-1-(5-phospho-D-ribosyl)imidazole from N(2)-formyl-N(1)-(5-phospho-D-ribosyl)glycinamide
Step 2 of 2: phosphoribosylformylglycinamidine cyclo-ligase (EC 6.3.3.1). Genes: purM (DW682_00395, A0A414NF03)
  2-formamido-N(1)-(5-O-phospho-beta-D-ribosyl)acetamidine + ATP = 5-amino-1-(5-phospho-beta-D-ribosyl)imidazole + ADP + phosphate + H(+) [RHEA:23032]

Sub-pathway: 5-amino-1-(5-phospho-D-ribosyl)imidazole-4-carboxylate from 5-amino-1-(5-phospho-D-ribosyl)imidazole (N5-CAIR route)
Step 2 of 2: 5-(carboxyamino)imidazole ribonucleotide mutase (EC 5.4.99.18). Genes: purE (DW682_07415, A0A414NE27)
  5-carboxyamino-1-(5-phospho-D-ribosyl)imidazole + H(+) = 5-amino-1-(5-phospho-D-ribosyl)imidazole-4-carboxylate [RHEA:13193]

Sub-pathway: 5-amino-1-(5-phospho-D-ribosyl)imidazole-4-carboxamide from 5-amino-1-(5-phospho-D-ribosyl)imidazole-4-carboxylate
Step 1 of 2: phosphoribosylaminoimidazolesuccinocarboxamide synthase (EC 6.3.2.6). Genes: purC (DW682_06745, A0A414NE25)
  5-amino-1-(5-phospho-D-ribosyl)imidazole-4-carboxylate + L-aspartate + ATP = (2S)-2-[5-amino-1-(5-phospho-beta-D-ribosyl)imidazole-4-carboxamido]succinate + ADP + phosphate + 2 H(+) [RHEA:22628]
Step 2 of 2: adenylosuccinate lyase (EC 4.3.2.2). Genes: DW682_00260 (A0A414NEE9)
  N(6)-(1,2-dicarboxyethyl)-AMP = fumarate + AMP [RHEA:16853]
  (2S)-2-[5-amino-1-(5-phospho-beta-D-ribosyl)imidazole-4-carboxamido]succinate = 5-amino-1-(5-phospho-beta-D-ribosyl)imidazole-4-carboxamide + fumarate [RHEA:23920]

Pathway: IMP biosynthesis via de novo pathway (purine metabolism) in Collinsella intestinalis.
